A KEGG organism pathway
Organism: Nomia melanderi (Alkali bee) (Eukaryotes > Animals > Insects > Hymenoptera)
The steps and any description are KEGG's general ones. This genome's genes are matched to them by orthology.

Interactions and regulation (reference wiring, genes placed by orthology)
* vn activates Egfr.
* Egfr activates Shc and dos.
* Shc activates Sos.
* Sos activates Ras85D.
* Ras85D activates Raf.
* Raf binds 14-3-3zeta.
* Raf phosphorylates Dsor1.
* Dsor1 phosphorylates rl.
* rl inhibits cic, gro/116428749 [GRO]/116428820 [GRO] and aop by phosphorylation.
* rl phosphorylates pnt.
* pnt induces expression of 116427547 [PROX1].
* gro/116428749 [GRO]/116428820 [GRO] represses expression of tll/116432784 [NR2E1].
* cic represses expression of tll/116432784 [NR2E1].
* aop represses expression of 116427547 [PROX1] and 116426991 [LZ].
* 116426991 [LZ] induces expression of 116427547 [PROX1].
* 116431813 [KEK1] inhibits Egfr.
* vap inhibits Ras85D.
* 116424019 [KRN] activates Egfr.
* boss inhibits sev.
* sev activates drk, dos and 116424621 [PTPN11].
* drk activates dos and Sos.
* 116424621 [PTPN11] activates drk and dos.
* 116434134 [SPRY2] inhibits drk.
* 116434134 [SPRY2] activates RasGAP1.
* RasGAP1 inhibits Ras85D.
* mts dephosphorylates ksr and Raf.
* ksr binds 14-3-3zeta.
* msk activates rl.
* emb inhibits aop.
* 116426935 [SIAH1] binds 116426195 [TBL1].
* 116426935 [SIAH1] activates eff.
* Src42A phosphorylates Dok.
* Src64B phosphorylates Dok.
* Btk29A phosphorylates Dok.
* 116432177 [RREB1] inhibits the complex of Jra + kay.
* The complex of Jra + kay induces expression of 116433811 [BMP4], chic and 116427545 [DUSP10].
* 116427545 [DUSP10] inhibits bsk by dephosphorylation.
* bsk phosphorylates Jra.
* bsk inhibits aop by phosphorylation.
* aop represses expression of 116433811 [BMP4], chic and 116427545 [DUSP10].
* Jra binds kay.
* 116426000 [RAW] inhibits the complex of Jra + kay.
* wgn activates 116428933 [TRAF6].
* 116428933 [TRAF6] binds 116426528 [MAP3K7].
* 116426528 [MAP3K7] phosphorylates 116434861 [MAP2K7] and 116430733 [MAP2K4].
* 116430733 [MAP2K4] phosphorylates bsk.
* 116434861 [MAP2K7] phosphorylates bsk.
* Rac1/Mtl/116425535 [RAC1] activates msn and 116425449 [MAP3K9].
* msn phosphorylates 116425449 [MAP3K9] and 116426528 [MAP3K7].
* msn binds 116428933 [TRAF6].
* 116425449 [MAP3K9] phosphorylates 116434861 [MAP2K7].
* 116426468 [PPM1B] inhibits 116425449 [MAP3K9] and 116426528 [MAP3K7] by dephosphorylation.
* Cka binds bsk, 116434861 [MAP2K7], Jra and kay.
* CYLD activates 116428933 [TRAF6].
* Tab2 binds 116428933 [TRAF6] and 116426528 [MAP3K7].
* Mekk1 phosphorylates lic.
* lic phosphorylates 116434605 [P38].
* 116434605 [P38] phosphorylates Atf-2 and Mef2.
* 116434605 [P38] indirectly induces expression of bi.
* Atf-2 induces expression of Duox/116428719 [DUOX].
* Mef2 induces expression of Sod2.
* Ask1 phosphorylates lic.
* 116426528 [MAP3K7] phosphorylates lic.
* 116425449 [MAP3K9] phosphorylates lic.
* 116433811 [BMP4] activates tkv.
* tkv acts indirectly on 116434605 [P38].

Genes
* tsl (116429663): torso-like protein isoform X1 [K12377]
* 116430024: uncharacterized protein LOC116430024 isoform X1 [K20227]
* fs(1)N (116429477): uncharacterized protein LOC116429477 [K20228]
* aos (116430376): protein giant-lens [K02104]
* vn (116432555): protein vein isoform X1 [K16690]
* 116424019: protein spitz-like [K16691]
* Egfr (116429624): epidermal growth factor receptor isoform X1 [K04361; EC 2.7.10.1]
* 116431813: leucine-rich repeat-containing protein 24-like [K20230]
* boss (116424017): protein bride of sevenless isoform X1 [K04623]
* sev (116433160): proto-oncogene tyrosine-protein kinase ROS isoform X1 [K05088; EC 2.7.10.1]
* Shc (116435014): SHC-transforming protein 1 [K06279]
* drk (116429019): protein enhancer of sevenless 2B isoform X1 [K04364]
* dos (116430085): GRB2-associated-binding protein 2 [K20231]
* 116424621: tyrosine-protein phosphatase corkscrew isoform X1 [K07293; EC 3.1.3.48]
* Sos (116424767): protein son of sevenless isoform X1 [K03099]
* 116434134: protein sprouty [K17383]
* Ras85D (116434412): ras-like protein 1 [K07827]
* vap (116430057): ras GTPase-activating protein 1 isoform X1 [K04352]
* RasGAP1 (116429388): GTPase-activating protein isoform X1 [K12380]
* Raf (116434829): raf homolog serine/threonine-protein kinase Raf [K04365; EC 2.7.11.1]
* 14-3-3zeta (116433627): 14-3-3 protein zeta isoform X1 [K16197]
* mts (116425201): serine/threonine-protein phosphatase 2A catalytic subunit alpha isoform [K04382; EC 3.1.3.16]
* ksr (116432185): kinase suppressor of Ras 2 [K18529; EC 2.7.11.1]
* Dsor1 (116435010): dual specificity mitogen-activated protein kinase kinase dSOR1 isoform X1 [K04368; EC 2.7.12.2]
* rl (116434895): mitogen-activated protein kinase 1 isoform X1 [K04371; EC 2.7.11.24]
* msk (116429974): importin-7 [K20223]
* cic (116428497): putative transcription factor capicua isoform X1 [K20225]
* tll (116427768): nuclear receptor subfamily 2 group E member 1 [K08545]
* 116432784: nuclear receptor subfamily 2 group E member 1-like [K08545]
* gro (116428717): protein groucho-like isoform X1 [K04497]
* 116428749: protein groucho-like isoform X1 [K04497]
* 116428820: transducin-like enhancer protein 4 [K04497]
* pnt (116428397): ETS-like protein pointed isoform X1 [K02678]
* aop (116429297): ets DNA-binding protein pokkuri [K03211]
* emb (116429993): exportin-1 [K14290]
* 116426935: E3 ubiquitin-protein ligase SIAH1-like [K04506; EC 2.3.2.27]
* 116426195: F-box-like/WD repeat-containing protein TBL1X [K04508]
* eff (116427835): ubiquitin-conjugating enzyme E2-17 kDa [K06689; EC 2.3.2.23]
* 116426991: protein lozenge-like [K20214]
* 116427547: homeobox protein prospero-like [K20211]
* wgn (116429193): tumor necrosis factor receptor superfamily member wengen [K16679]
* Dok (116433485): uncharacterized protein LOC116433485 [K20234]
* Src42A (116425130): tyrosine-protein kinase Src42A isoform X1 [K08892; EC 2.7.10.2]
* Src64B (116426237): tyrosine-protein kinase Src64B isoform X1 [K05704; EC 2.7.10.2]
* Btk29A (116424472): tyrosine-protein kinase Btk29A isoform X1 [K07364; EC 2.7.10.2]
* msn (116426270): serine/threonine-protein kinase mig-15 isoform X1 [K08840; EC 2.7.11.1]
* Rac1 (116429337): ras-related protein Rac1 [K04392]
* 116425535: ras-like GTP-binding protein RhoL [K04392]
* Mtl (116432809): ras-related C3 botulinum toxin substrate 1 [K04392]
* 116428933: TNF receptor-associated factor 6 isoform X1 [K03175; EC 2.3.2.27]
* CYLD (116434943): ubiquitin carboxyl-terminal hydrolase CYLD isoform X1 [K08601; EC 3.4.19.12]
* Tab2 (116426980): TGF-beta-activated kinase 1 and MAP3K7-binding protein 3 isoform X1 [K04404]
* 116425449: mitogen-activated protein kinase kinase kinase 10-like isoform X1 [K04417; EC 2.7.11.25]
* 116426528: mitogen-activated protein kinase kinase kinase 7-like isoform X1 [K04427; EC 2.7.11.25]
* 116426468: protein phosphatase 1A [K04461; EC 3.1.3.16]
* 116434861: dual specificity mitogen-activated protein kinase kinase hemipterous-like [K04431; EC 2.7.12.2]
* 116430733: dual specificity mitogen-activated protein kinase kinase 4 isoform X1 [K04430; EC 2.7.12.2]
* bsk (116434870): stress-activated protein kinase JNK [K04440; EC 2.7.11.24]
* Cka (116431892): striatin isoform X1 [K17608]
* Jra (116429394): transcription factor AP-1 [K04448]
* kay (116423950): transcription factor kayak isoform X1 [K09031]
* 116432177: ras-responsive element-binding protein 1 isoform X1 [K20210]
* 116426000: uncharacterized protein LOC116426000 isoform X1 [K20235]
* 116433811: protein decapentaplegic-like [K04662]
* chic (116425866): profilin [K05759]
* 116427545: dual specificity protein phosphatase 10-like isoform X1 [K20216; EC 3.1.3.16, 3.1.3.48]
* tkv (116427176): bone morphogenetic protein receptor type-1B isoform X1 [K13578; EC 2.7.11.30]
* Mekk1 (116434445): mitogen-activated protein kinase kinase kinase 4 isoform X1 [K04428; EC 2.7.11.25]
* Ask1 (116432299): mitogen-activated protein kinase kinase kinase 15 isoform X1 [K04426; EC 2.7.11.25]
* lic (116428080): dual specificity mitogen-activated protein kinase kinase 3 [K04432; EC 2.7.12.2]
* 116434605: mitogen-activated protein kinase p38b-like isoform X1 [K04441; EC 2.7.11.24]
* Atf-2 (116432713): cyclic AMP-dependent transcription factor ATF-2 isoform X1 [K04450]
* 116428719: dual oxidase 1-like [K13411; EC 1.6.3.1, 1.11.1.-]
* Duox (116432216): dual oxidase isoform X1 [K13411; EC 1.6.3.1, 1.11.1.-]
* bi (116427700): optomotor-blind protein-like isoform X1 [K10176]
* Mef2 (116426764): myocyte-specific enhancer factor 2 isoform X1 [K09260]
* Sod2 (116434980): superoxide dismutase [Mn], mitochondrial [K04564; EC 1.15.1.1]

The pathway described above: MAPK signaling pathway - fly - Nomia melanderi (Alkali bee)
KEGG pathway nmea04013
Class: Environmental Information Processing > Signal transduction
